Salmonella enterica subsp. enterica serovar Enteritidis str. EC20120469

Carbohydrate-active enzymes of this genome, by CAZy family (locus or protein name [GenBank protein]).
Taxonomy ID: 1412552
Lineage: cellular organisms; Bacteria; Pseudomonadati; Pseudomonadota; Gammaproteobacteria; Enterobacterales; Enterobacteriaceae; Salmonella; Salmonella enterica; Salmonella enterica subsp. enterica; Salmonella enterica subsp. enterica serovar Enteritidis
Glycoside Hydrolases (GH) in 46 proteins; GlycosylTransferases (GT) in 43 proteins; Carbohydrate Esterases (CE) in 3 proteins; Carbohydrate-Binding Modules (CBM) in 12 proteins

GH1 (2): AV30_16505 [AHS06516.1]; AV30_20640 [AHS07220.1]
GH3 (2): AV30_10635 [AHS05515.1]; AV30_12210 [AHS05786.1]
GH4 (2): AV30_23500 [AHS07683.1]; AV30_09970 [AHS05402.1]
GH8 (1): AV30_19705 [AHS07062.1]
GH13 (4): AV30_24235 [AHS07812.1]; AV30_20000 (MalS) [AHS07112.1]; AV30_06060 [AHS04727.1]; AV30_08655 [AHS05168.1]
GH18+CBM5 (1): AV30_00095 [AHS03720.1]
GH19 (1): AV30_06710 (fragment) [AHS04838.1]
GH19+CBM73 (1): AV30_01355 [AHS03940.1]
GH23 (5): AV30_07155 (EmtA) [AHS04912.1]; AV30_15510 [AHS06339.1]; AV30_25030 [AHS07932.1]; AV30_14480 [AHS06163.1]; AV30_16885 (MltC) [AHS06578.1]
GH23+CBM50+CBM50 (1): AV30_01495 (MltD) [AHS03962.1]
GH24 (2): AV30_19630 (fragment) [AHS07050.1]; AV30_06620 [AHS04825.1]
GH31 (3): AV30_00230 [AHS03743.1]; AV30_21975 [AHS07435.1]; AV30_20470 [AHS07198.1]
GH33 (1): AV30_10385 [AHS05475.1]
GH37 (2): AV30_07170 (TreA) [AHS04915.1]; AV30_19620 (TreF) [AHS07048.1]
GH43 (1): AV30_00870 [AHS03852.1]
GH73 (2): AV30_19990 [AHS07111.1]; AV30_10790 (FlgJ) [AHS05543.1]
GH77 (1): AV30_19145 (MalQ) [AHS06961.1]
GH102 (1): AV30_16145 (MltA) [AHS06454.1]
GH103 (1): AV30_15255 [AHS06291.1]
GH105 (1): AV30_06345 [AHS04774.1]
GH108 (2): AV30_00085 [AHS03718.1]; AV30_08110 [AHS05070.1]
GH127 (1): AV30_20080 [AHS07127.1]
GH186 (2): AV30_10970 (MdoG) [AHS05575.1]; AV30_08300 (MdoD) [AHS05104.1]
GHnc (1): AV30_20760 [AHS07239.1]
GT1 (1): AV30_14910 [AHS06237.1]
GT2 (10): AV30_11785 [AHS05708.1]; AV30_11935 [AHS05737.1]; AV30_11775 [AHS05706.1]; AV30_12880 [AHS05898.1]; AV30_19715 (BcsA) [AHS07064.1]; AV30_03005 [AHS04227.1]; AV30_20250 [AHS07157.1]; AV30_10965 [AHS05574.1]; AV30_11915 [AHS05733.1]; AV30_13445 (short fragment) [AHS05994.1]
GT4 (6): AV30_11860 [AHS05722.1]; AV30_20285 [AHS07164.1]; AV30_11780 [AHS05707.1]; AV30_20325 [AHS07172.1]; AV30_20310 [AHS07169.1]; AV30_11890 [AHS05728.1]
GT5 (1): AV30_19250 (GlgA) [AHS06982.1]
GT8 (2): AV30_20300 [AHS07167.1]; AV30_20305 [AHS07168.1]
GT9 (3): AV30_20330 [AHS07173.1]; AV30_20275 [AHS07162.1]; AV30_20270 [AHS07161.1]
GT19 (1): AV30_01335 (LpxB) [AHS03936.1]
GT20 (1): AV30_06250 [AHS04758.1]
GT26 (1): AV30_21455 [AHS07358.1]
GT28 (1): AV30_00750 (MurG) [AHS03830.1]
GT30 (1): AV30_20335 [AHS07174.1]
GT35 (2): AV30_19245 [AHS06981.1]; AV30_19150 [AHS06962.1]
GT51 (4): AV30_01120 (MrcB) [AHS03895.1]; AV30_18080 (MtgA) [AHS06780.1]; AV30_19030 (MrcA) [AHS06941.1]; AV30_14265 [AHS06127.1]
GT56 (1): AV30_21445 [AHS07356.1]
GT73 (1): AV30_20290 [AHS07165.1]
GT83 (1): AV30_12895 (ArnT) [AHS05901.1]
GT119 (2): AV30_00745 [AHS03829.1]; AV30_03415 [AHS04300.1]
GT120 (1): AV30_21450 [AHS07357.1]
GT121 (1): AV30_20280 [AHS07163.1]
GTnc (2): AV30_11925 [AHS05735.1]; AV30_22775 [AHS07565.1]
CE8 (1): AV30_04195 [AHS04420.1]
CE9 (1): AV30_03670 (NagA) [AHS04336.1]
CE11 (1): AV30_00780 (LpxC) [AHS03836.1]
CBM34+GH13 (1): AV30_02165 [AHS04078.1]
CBM48+GH13 (4): AV30_08660 [AHS05169.1]; AV30_19260 [AHS06984.1]; AV30_08650 [AHS05167.1]; AV30_19265 [AHS06985.1]
CBM50 (4): AV30_16430 [AHS06502.1]; AV30_15755 (NlpD) [AHS06385.1]; AV30_06455 [AHS04795.1]; AV30_15030 [AHS06258.1]